Riboflavin biosynthesis in Metschnikowia aff. pulcherrima

Class: Cofactor biosynthesis. Proteins placed by automatic annotation (unreviewed entries).

Sub-pathway: 2-hydroxy-3-oxobutyl phosphate from D-ribulose 5-phosphate
Step 1 of 1: 3,4-dihydroxy-2-butanone-4-phosphate synthase (EC 4.1.99.12). Genes: MPUL0D01940 (METSCH_D01940, A0A4V1AEG5)
  D-ribulose 5-phosphate = (2S)-2-hydroxy-3-oxobutyl phosphate + formate + H(+) [RHEA:18457]

Sub-pathway: riboflavin from 2-hydroxy-3-oxobutyl phosphate and 5-amino-6-(D-ribitylamino)uracil
Step 1 of 2: 6,7-dimethyl-8-ribityllumazine synthase (EC 2.5.1.78). Genes: MPUL0C03980 (METSCH_C03980, A0A4P6XME4)
  (2S)-2-hydroxy-3-oxobutyl phosphate + 5-amino-6-(D-ribitylamino)uracil = 6,7-dimethyl-8-(1-D-ribityl)lumazine + phosphate + 2 H2O + H(+) [RHEA:26152]
